CMP-3-deoxy-D-manno-octulosonate biosynthesis in Marinomonas mediterranea MMB-1

Class: Nucleotide-sugar biosynthesis. Proteins placed by automatic annotation (unreviewed entries).

Sub-pathway: CMP-3-deoxy-D-manno-octulosonate from 3-deoxy-D-manno-octulosonate and CTP
Step 1 of 1: 3-deoxy-manno-octulosonate cytidylyltransferase (EC 2.7.7.38). Genes: kdsB (Marme_3373, F2K4U6)
  3-deoxy-alpha-D-manno-oct-2-ulosonate + CTP = CMP-3-deoxy-beta-D-manno-octulosonate + diphosphate [RHEA:23448]
